A KEGG organism pathway
Organism: Cavia porcellus (domestic guinea pig) (Eukaryotes > Animals > Mammals > Rodents)
Derived from the reference map by orthology, which does not show that the pathway is active here.

Genes:
- 100723593: carbonyl reductase [NADPH] 1-like [K00079; EC 1.1.1.184, 1.1.1.189, 1.1.1.197]
- 100723873: carbonyl reductase [NADPH] 1 [K00079; EC 1.1.1.184, 1.1.1.189, 1.1.1.197]
- 100723784: arylamine N-acetyltransferase 2-like [K00622; EC 2.3.1.5]
- Nat1 (100724067): arylamine N-acetyltransferase 1 [K00622; EC 2.3.1.5]
- 100724343: arylamine N-acetyltransferase 2-like [K00622; EC 2.3.1.5]
- 100135631: UDP-glucuronosyltransferase 2A3 precursor [K00699; EC 2.4.1.17]
- Ugt2b22 (100379241): UDP-glucuronosyltransferase 2B22 precursor [K00699; EC 2.4.1.17]
- Ugt2b21 (100379243): UDP-glucuronosyltransferase 2B21 precursor [K00699; EC 2.4.1.17]
- 100717542: UDP-glucuronosyltransferase 2A1 isoform X2 [K00699; EC 2.4.1.17]
- 100719992: LOW QUALITY PROTEIN: UDP-glucuronosyltransferase 1-8-like [K00699; EC 2.4.1.17]
- 100720542: UDP-glucuronosyltransferase 1-9-like [K00699; EC 2.4.1.17]
- 100721081: UDP-glucuronosyltransferase 1-8-like [K00699; EC 2.4.1.17]
- 100721353: LOW QUALITY PROTEIN: UDP-glucuronosyltransferase 1-9 [K00699; EC 2.4.1.17]
- 100721632: UDP-glucuronosyltransferase 1-10 [K00699; EC 2.4.1.17]
- 100723893: UDP-glucuronosyltransferase 2B7-like [K00699; EC 2.4.1.17]
- 100724446: LOW QUALITY PROTEIN: UDP-glucuronosyltransferase 2B17-like [K00699; EC 2.4.1.17]
- 100725815: UDP-glucuronosyltransferase 2B4-like isoform X1 [K00699; EC 2.4.1.17]
- 100726256: UDP-glucuronosyltransferase 2B31-like isoform X2 [K00699; EC 2.4.1.17]
- 100726717: UDP-glucuronosyltransferase 2B13-like [K00699; EC 2.4.1.17]
- 100726785: UDP-glucuronosyltransferase 2B17-like [K00699; EC 2.4.1.17]
- 100726998: UDP-glucuronosyltransferase 2B17 isoform X1 [K00699; EC 2.4.1.17]
- 100727060: UDP-glucuronosyltransferase 2B14-like [K00699; EC 2.4.1.17]
- 100731122: UDP-glucuronosyltransferase 1-9 isoform X4 [K00699; EC 2.4.1.17]
- 106026682: UDP-glucuronosyltransferase 2A1-like [K00699; EC 2.4.1.17]
- Gstm2 (100379537): glutathione S-transferase Mu 2 [K00799; EC 2.5.1.18]
- 100379542: glutathione S-transferase A [K00799; EC 2.5.1.18]
- 100713029: glutathione S-transferase A [K00799; EC 2.5.1.18]
- 100714931: glutathione S-transferase A2 [K00799; EC 2.5.1.18]
- 100715394: glutathione S-transferase A-like [K00799; EC 2.5.1.18]
- 100715674: glutathione S-transferase A-like [K00799; EC 2.5.1.18]
- 100717041: glutathione S-transferase theta-2 [K00799; EC 2.5.1.18]
- 100717315: glutathione S-transferase theta-1 isoform X1 [K00799; EC 2.5.1.18]
- 100717598: glutathione S-transferase theta-3-like [K00799; EC 2.5.1.18]
- 100720364: glutathione S-transferase omega-2 [K00799; EC 2.5.1.18]
- Gsto1 (100720637): glutathione S-transferase omega-1 [K00799; EC 2.5.1.18]
- 100722580: glutathione S-transferase theta-4 [K00799; EC 2.5.1.18]
- Mgst2 (100730296): microsomal glutathione S-transferase 2 [K00799; EC 2.5.1.18]
- Gstm4 (100731426): glutathione S-transferase Mu 1 [K00799; EC 2.5.1.18]
- 100731896: glutathione S-transferase B [K00799; EC 2.5.1.18]
- Mgst3 (100732012): microsomal glutathione S-transferase 3 [K00799; EC 2.5.1.18]
- 100732167: glutathione S-transferase Mu 2 [K00799; EC 2.5.1.18]
- Gsta4 (100732190): glutathione S-transferase A4 isoform X2 [K00799; EC 2.5.1.18]
- Gstm3 (100732625): glutathione S-transferase Mu 3 [K00799; EC 2.5.1.18]
- Mgst1 (100736210): microsomal glutathione S-transferase 1 [K00799; EC 2.5.1.18]
- 100728747: sulfotransferase 1A1-like [K01014; EC 2.8.2.1]
- 100729580: sulfotransferase 1A1-like [K01014; EC 2.8.2.1]
- Ephx1 (100721931): epoxide hydrolase 1 [K01253; EC 3.3.2.9]
- Hpgds (100734640): hematopoietic prostaglandin D synthase isoform X1 [K04097; EC 5.3.99.2, 2.5.1.18]
- Cyp1a1 (100135512): cytochrome P450 1A1 [K07408; EC 1.14.14.1]
- Cyp1a2 (100135513): cytochrome P450 1A2 [K07409; EC 1.14.14.1]
- 100719054: cytochrome P450 1B1 [K07410; EC 1.14.14.1]
- 100716044: cytochrome P450 2C25-like [K07413; EC 1.14.14.1]
- 100719102: cytochrome P450 2C23-like [K07413; EC 1.14.14.1]
- 100727914: cytochrome P450 family 2 subfamily E1 [K07415; EC 1.14.14.-]
- Cyp3a17 (100301487): cytochrome P450 3A17 [K07424; EC 1.14.14.1]
- Cyp3a14 (100379244): cytochrome P450 3A14 [K07424; EC 1.14.14.1]
- Cyp3a15 (100379245): cytochrome P450 3A15 [K07424; EC 1.14.14.1]
- 100719785: cytochrome P450 3A14-like isoform X1 [K07424; EC 1.14.14.1]
- 100734717: cytochrome P450 3A9-like [K07424; EC 1.14.14.1]
- 100734998: LOW QUALITY PROTEIN: cytochrome P450 3A14-like [K07424; EC 1.14.14.1]
- Std2 (100379531): 3-beta-hydroxysteroid sulfotransferase [K11822; EC 2.8.2.14]
- Std1 (100379581): 3-alpha-hydroxysteroid sulfotransferase [K11822; EC 2.8.2.14]
- 100721490: 3-beta-hydroxysteroid sulfotransferase-like [K11822; EC 2.8.2.14]
- 100729579: 3-beta-hydroxysteroid sulfotransferase-like [K11822; EC 2.8.2.14]
- 100730125: 3-beta-hydroxysteroid sulfotransferase-like [K11822; EC 2.8.2.14]
- 100731507: 3-alpha-hydroxysteroid sulfotransferase-like [K11822; EC 2.8.2.14]
- Ptgs2 (100135607): prostaglandin G/H synthase 2 precursor [K11987; EC 1.14.99.1]
- Gstk1 (100714509): glutathione S-transferase kappa 1 [K13299; EC 2.5.1.18]
- Hsd11b1 (100135542): corticosteroid 11-beta-dehydrogenase isozyme 1 [K15680; EC 1.1.1.146]
- Gstp1 (100734245): glutathione S-transferase P isoform X1 [K23790; EC 2.5.1.18]

This pathway is Chemical carcinogenesis - DNA adducts - Cavia porcellus (domestic guinea pig).
KEGG pathway cpoc05204
Class: Human Diseases > Cancer: overview

It has been estimated that exposure to environmental chemical carcinogens may contribute significantly to the causation of a sizable fraction, perhaps a majority, of human cancers. Human carcinogens act through a variety of genotoxic and non-genotoxic mechanisms. Genotoxic carcinogens can attack biological macromolecules such as DNA and RNA either directly or indirectly through metabolism, resulting in the formation of adducts with these macromolecules. If DNA adducts escape cellular repair mechanisms and persist, they may lead to miscoding, resulting in permanent mutations. Mutations cause an undefined number of cell changes, translated into aberrant protein expression and in changes in cell cycle control.
